Organism: Anaerobutyricum hallii. Proteins placed by automatic annotation (unreviewed entries).

Sub-pathway: isopentenyl diphosphate from 1-deoxy-D-xylulose 5-phosphate
Step 1 of 6: 1-deoxy-D-xylulose-5-phosphate reductoisomerase (EC 1.1.1.267). Genes: dxr (EHLA_0935, A0A285PR45), dxr (DW833_13810, A0A414B2D0)
  2-C-methyl-D-erythritol 4-phosphate + NADP(+) = 1-deoxy-D-xylulose 5-phosphate + NADPH + H(+) [RHEA:13717]
Step 2 of 6: 2-C-methyl-D-erythritol 4-phosphate cytidylyltransferase (EC 2.7.7.60). Genes: ispD (EHLA_2303, A0A285PTH3), ispD (DW833_10585, A0A414B437)
  2-C-methyl-D-erythritol 4-phosphate + CTP + H(+) = 4-CDP-2-C-methyl-D-erythritol + diphosphate [RHEA:13429]
Step 3 of 6: 4-(cytidine 5'-diphospho)-2-C-methyl-D-erythritol kinase (EC 2.7.1.148). Genes: ispE (EHLA_3214, A0A285PX44), ispE (DW833_08190, A0A414B5P3)
  4-CDP-2-C-methyl-D-erythritol + ATP = 4-CDP-2-C-methyl-D-erythritol 2-phosphate + ADP + H(+) [RHEA:18437]
Step 4 of 6: 2-C-methyl-D-erythritol 2,4-cyclodiphosphate synthase (EC 4.6.1.12). Genes: ispF (DW833_07330, A0A173SXN4), ispF (EHLA_1900, A0A285PTS0)
  4-CDP-2-C-methyl-D-erythritol 2-phosphate = 2-C-methyl-D-erythritol 2,4-cyclic diphosphate + CMP [RHEA:23864]
Step 5 of 6: (E)-4-hydroxy-3-methylbut-2-enyl-diphosphate synthase (flavodoxin) (EC 1.17.7.3). Genes: ispG (EHLA_0937, A0A285PQ06), ispG (DW833_13800, A0A414B2C8)
  (2E)-4-hydroxy-3-methylbut-2-enyl diphosphate + oxidized [flavodoxin] + H2O + 2 H(+) = 2-C-methyl-D-erythritol 2,4-cyclic diphosphate + reduced [flavodoxin] [RHEA:43604]
Step 6 of 6: 4-hydroxy-3-methylbut-2-enyl diphosphate reductase (EC 1.17.7.4). Genes: ispH (EHLA_1055, A0A285PR96), ispH (DW833_06900, A0A414B5U1)
  isopentenyl diphosphate + 2 oxidized [2Fe-2S]-[ferredoxin] + H2O = (2E)-4-hydroxy-3-methylbut-2-enyl diphosphate + 2 reduced [2Fe-2S]-[ferredoxin] + 2 H(+) [RHEA:24488]
  dimethylallyl diphosphate + 2 oxidized [2Fe-2S]-[ferredoxin] + H2O = (2E)-4-hydroxy-3-methylbut-2-enyl diphosphate + 2 reduced [2Fe-2S]-[ferredoxin] + 2 H(+) [RHEA:24825]

Pathway: isopentenyl diphosphate biosynthesis via DXP pathway (isoprenoid biosynthesis) in Anaerobutyricum hallii.
